# Protein biosynthesis > organelle machinery > plastidial ribosome > large ribosomal subunit proteome > component psRPL19

Organism: Malus domestica
Source: MapMan bin assignment (PLAZA 5.0)

Genes assigned to this bin (1):
- MD04G1051500

Identifier: 17.7.2.1.17
Parent bin: Protein biosynthesis > organelle machinery > plastidial ribosome > large ribosomal subunit proteome
